Pyrimidine biosynthesis in Ferriphaselus amnicola OYT1

Genome GCF_000974685.2 (Betaproteobacteria); 10 of 10 orthologous groups present.

- PyrB, Asparta (COG0540; Hte carbamoyltransferase, catalytic subunit): OYT1_RS00955 (WP_062625763.1, 318 aa)
- PyrC, Dihydroorotase (COG0418; EC 3.5.2.3): OYT1_RS12540 (WP_062626501.1, 349 aa)
  (S)-dihydroorotate + H2O = N-carbamoyl-L-aspartate + H(+)
- AllB, Dihydroorotase (COG0044; EC 3.5.2.3): OYT1_RS00960 (WP_062625762.1, 424 aa)
  (S)-dihydroorotate + H2O = N-carbamoyl-L-aspartate + H(+)
- PyrD, Dihydroorotate dehydrogenase (COG0167; EC 1.3.5.2): OYT1_RS12570 (WP_062626497.1, 343 aa)
  (S)-dihydroorotate + a quinone = orotate + a quinol
- PyrE, Orotate phosphoribosyltransferase (COG0461; EC 2.4.2.10): OYT1_RS13475 (WP_062627362.1, 215 aa)
  orotidine 5'-phosphate + diphosphate = orotate + 5-phospho-alpha-D-ribose 1-diphosphate
- PyrF, Orotidine-5'-phosphate decarboxylase (COG0284; EC 4.1.1.23): OYT1_RS01965 (WP_062625580.1, 233 aa)
  orotidine 5'-phosphate + H(+) = UMP + CO2
- Adk, Adenylate kinase (COG0563; EC 2.7.4.3): OYT1_RS03885 (WP_062626842.1, 218 aa)
  AMP + ATP = 2 ADP
- PyrH, Uridylate kinase (COG0528; EC 2.7.4.22): OYT1_RS01735 (WP_062625624.1, 240 aa)
  UMP + ATP = UDP + ADP
- Ndk, Nucleoside diphosphate kinase (COG0105; EC 2.7.4.6): OYT1_RS03940 (WP_062626852.1, 141 aa)
  (1) a ribonucleoside 5'-diphosphate + ATP = a ribonucleoside 5'-triphosphate + ADP. (2) a 2'-deoxyribonucleoside 5'-diphosphate + ATP = a 2'-deoxyribonucleoside 5'-triphosphate + ADP
- PyrG, CTP synthase (UTP-ammonia lyase) (COG0504; EC 6.3.4.2): OYT1_RS07500 (WP_062627445.1, 548 aa)
  UTP + L-glutamine + ATP + H2O = CTP + L-glutamate + ADP + phosphate + 2 H(+)
